flavonoid biosynthesis (in equisetum)

Organism: Cicer arietinum ICC4958
Source: Carietinum_icc4958Cyc enzyme list, placed on PMN pathways by enzyme name (computationally predicted pathway/genome database)

Identifier: PWY-6787
Pathway class: Flavonoid Biosynthesis
Evidence in the reference record: computational

Summary (from the reference record of this pathway):
Flavonoids are secondary metabolites formed from phenylpropanoid and fatty acid derivatives and have important functions, acting as UV-B protectors [PMID 11724379], attractors of pollinators and seed dispersers, insect feeding attractors, anti-feedants, signal molecules in legume-rhizobium bacteria interactions [PMID 3738520], and fungicides. Flavonoids have also received a lot of attention due to their effect of human health. In some plant species, flavonoids are required for fertility, but this is not the case in Arabidopsis [PMID 8672888]. Biosynthesis is thought to occur in the cytoplasm through enzymes that are associated with the endoplasmatic reticulum membranes [PMID 3321063] where the enzymes form a large, macromolecular complex [PMID 10536025]. The structure of the major flavonoids in Arabidopsis have recently been described [PMID 10514319]. Under greenhouse conditions, only kaempferol glycosides accumulate in Arabidopsis. With higher UV exposure, quercetin metabolites can be detected as well [PMID 10514319]. Most flavonoids accumulate in the vacuole, the cuticular wax and in the cell wall [PMID 10975502]. Flavonoids are secondary metabolites formed from phenylpropanoid and fatty acid derivatives and have important functions, acting as UV-B protectors [PMID 11724379], attractors of pollinators and seed dispersers, insect feeding attractors, anti-feedants, signal molecules in legume-rhizobium bacteria interactions [PMID 3738520], and fungicides. Flavonoids have also received a lot of attention due to their effect of human health. In some plant species, flavonoids are required for fertility, but this is not the case in Arabidopsis [PMID 8672888]. Biosynthesis is thought to occur in the cytoplasm through enzymes that are associated with the endoplasmic reticulum membranes [PMID 3321063] where the enzymes form a large, macromolecular complex [PMID 10536025]. The structure of the major flavonoids in Arabidopsis have recently been described [PMID 10514319]. Under greenhouse conditions, only kaempferol glycosides accumulate in Arabidopsis. With higher UV exposure, quercetin metabolites can be detected as well [PMID 10514319]. Most flavonoids accumulate in the vacuole, the cuticular wax and in the cell wall [PMID 10975502]. Flavonoids constitute a relatively diverse family of aromatic molecules that are derived from Phenylalanine and malonyl-coenzyme A (CoA; via the fatty acidic pathway). [PMID 11402179] There are six major subgroups found in most higher plants: the chalcones, flavones, flavonols, flavandiols, anthocyanins, and condensed tannins (proanthocyanidins); a seventh group, the aurones, are not ubiquitos. Isoflavonoids are found mostly in legumes but also in a small number of non-legume plants and another specialized form of flavonoids, the phlobaphenes (monomers: 3-deoxyanthocyanins), have been detected in only a few species so far. Stilbenes, closely related to flavonoids, are synthesized by yet another group of unrelated species. About this pathway Equisetum arvense L (horsetail) grows in moist areas of temperate regions. The shoot has high levels of silicate and has been traditionally used as a cleansing agent. It is also used for a wide range of medicinal uses as it has a number of secondary metabolites that are bioactive agents[PMID 21301385]. The infertile shoots posses high levels of flavonoids, caffeic esters and complex glucosides. The fertile portion or the sporophyte lacks flavonoids. The equisetum flavonoids were shown to have antioxidant, germination-inhibitory and hepatoprotective effects [PMID 20170379], [PMID 20011829]. The protoflavones; protoapigenin and protogenkwaninare are promising anticarcinogenic agents. This pathway shows the flavonoid biosynthesis in infertile shoots of horsetail. 2-oxoglutarate-dependent dioxygenases convert flavonones, like NAR or eriodictyol, to flavones, dihydroflavonols and flavonols. The expression of flavone synthase I was demonstrated for the first time to occur in a plant taxon outside of Apiaceae [PMID 21353683].

Steps:
1. 3 H+ + (E)-4-coumaroyl-CoA + 3 malonyl-CoA => naringenin chalcone + 3 CO2 + 4 coenzyme A (EC 2.3.1.74; NARINGENIN-CHALCONE-SYNTHASE-RXN)
   enzyme: naringenin-chalcone synthase, encoded by Ca_13666, Ca_24067, Ca_25111, Ca_30233, Ca_22255, Ca_22256, Ca_22257
2. naringenin chalcone => (2S)-naringenin (EC 5.5.1.6; APIGNAR-RXN)
   enzyme: Chalcone isomerase, encoded by Ca_14086, Ca_01020, Ca_01035, Ca_08417, Ca_09525, Ca_11186, Ca_11187
3. (2S)-naringenin + dioxygen + NADPH => (2S)-eriodictyol + NADP+ + H2O (EC 1.14.14.82; RXN-7652)
   enzyme: flavonoid 3'-monooxygenase, encoded by Ca_24495, Ca_25261, Ca_02924, Ca_09744, Ca_10220, Ca_21382
4. (2S)-eriodictyol + dioxygen + 2-oxoglutarate => (+)-taxifolin + CO2 + succinate (EC 1.14.11.9; RXN-7775)
   no enzyme is linked to this step in the database
5. (+)-taxifolin + 2-oxoglutarate + dioxygen => quercetin + succinate + CO2 + H2O (EC 1.14.20.6; RXN-527)
   enzyme: Flavonol synthase, encoded by Ca_13212, Ca_20285, Ca_25270, Ca_01100, Ca_03425, Ca_03593, Ca_03595
6. H+ + (2S)-eriodictyol + NADPH + dioxygen => (2S)-dihydrotricetin + NADP+ + H2O (EC 1.14.13.88; RXN-7921)
   no enzyme is linked to this step in the database
   follows step 3
7. (2S)-eriodictyol + 2-oxoglutarate + dioxygen => luteolin + succinate + CO2 + H2O (EC 1.14.11.22; RXN-7687)
   no enzyme is linked to this step in the database
   follows step 3
8. (2S)-naringenin + 2-oxoglutarate + dioxygen => (+)-dihydrokaempferol + succinate + CO2 (EC 1.14.11.9; NARINGENIN-3-DIOXYGENASE-RXN)
   no enzyme is linked to this step in the database
   follows step 2
9. (+)-dihydrokaempferol + 2-oxoglutarate + dioxygen => kaempferol + succinate + CO2 + H2O + H+ (EC 1.14.11.23; RXN1F-93)
   enzyme: Flavonol synthase, encoded by Ca_13212, Ca_20285, Ca_25270, Ca_01100, Ca_03425, Ca_03593, Ca_03595
10. (2S)-naringenin + 2-oxoglutarate + dioxygen => apigenin + succinate + CO2 + H2O + H+ (EC 1.14.11.22; RXN-7686)
   no enzyme is linked to this step in the database
   follows step 2

Genes (27): Ca_13666, Ca_24067, Ca_25111, Ca_30233, Ca_22255, Ca_22256, Ca_22257, Ca_14086, Ca_01020, Ca_01035, Ca_08417, Ca_09525, Ca_11186, Ca_11187, Ca_24495, Ca_25261, Ca_02924, Ca_09744, Ca_10220, Ca_21382, Ca_13212, Ca_20285, Ca_25270, Ca_01100, Ca_03425, Ca_03593, Ca_03595
